Organism: Novosphingobium aerophilum. Proteins placed by automatic annotation (unreviewed entries).

Sub-pathway: IMP from 5-formamido-1-(5-phospho-D-ribosyl)imidazole-4-carboxamide
Step 1 of 1: IMP cyclohydrolase (EC 3.5.4.10); phosphoribosylaminoimidazolecarboxamide formyltransferase (EC 2.1.2.3). Genes: purH (H7F49_12075, A0A7X1F8Q6)
  IMP + H2O = 5-formamido-1-(5-phospho-D-ribosyl)imidazole-4-carboxamide [RHEA:18445]
  (6R)-10-formyltetrahydrofolate + 5-amino-1-(5-phospho-beta-D-ribosyl)imidazole-4-carboxamide = 5-formamido-1-(5-phospho-D-ribosyl)imidazole-4-carboxamide + (6S)-5,6,7,8-tetrahydrofolate [RHEA:22192]

Sub-pathway: N(1)-(5-phospho-D-ribosyl)glycinamide from 5-phospho-alpha-D-ribose 1-diphosphate
Step 1 of 2: amidophosphoribosyltransferase (EC 2.4.2.14). Genes: purF (H7F49_11075, A0A7X1KCH4)
  5-phospho-beta-D-ribosylamine + L-glutamate + diphosphate = 5-phospho-alpha-D-ribose 1-diphosphate + L-glutamine + H2O [RHEA:14905]
Step 2 of 2: phosphoribosylamine--glycine ligase (EC 6.3.4.13). Genes: purD (H7F49_14860, A0A7X1F9N7)
  5-phospho-beta-D-ribosylamine + glycine + ATP = N(1)-(5-phospho-beta-D-ribosyl)glycinamide + ADP + phosphate + H(+) [RHEA:17453]

Sub-pathway: N(2)-formyl-N(1)-(5-phospho-D-ribosyl)glycinamide from N(1)-(5-phospho-D-ribosyl)glycinamide (10-formyl THF route)
Step 1 of 1: phosphoribosylglycinamide formyltransferase 1 (EC 2.1.2.2). Genes: purN (H7F49_14330, A0A7X1F9H4)
  N(1)-(5-phospho-beta-D-ribosyl)glycinamide + (6R)-10-formyltetrahydrofolate = N(2)-formyl-N(1)-(5-phospho-beta-D-ribosyl)glycinamide + (6S)-5,6,7,8-tetrahydrofolate + H(+) [RHEA:15053]

Sub-pathway: N(2)-formyl-N(1)-(5-phospho-D-ribosyl)glycinamide from N(1)-(5-phospho-D-ribosyl)glycinamide (formate route)
Step 1 of 1: phosphoribosylglycinamide formyltransferase 2 (EC 6.3.1.21). Genes: purT (H7F49_04600, A0A7X1KBB3)
  N(1)-(5-phospho-beta-D-ribosyl)glycinamide + formate + ATP = N(2)-formyl-N(1)-(5-phospho-beta-D-ribosyl)glycinamide + ADP + phosphate + H(+) [RHEA:24829]

Sub-pathway: 5-amino-1-(5-phospho-D-ribosyl)imidazole from N(2)-formyl-N(1)-(5-phospho-D-ribosyl)glycinamide
Step 1 of 2: phosphoribosylformylglycinamidine synthase (EC 6.3.5.3). Genes: purL (H7F49_02465, A0A7X1F537), purS (H7F49_05985, A0A7X1KBF4)
  N(2)-formyl-N(1)-(5-phospho-beta-D-ribosyl)glycinamide + L-glutamine + ATP + H2O = 2-formamido-N(1)-(5-O-phospho-beta-D-ribosyl)acetamidine + L-glutamate + ADP + phosphate + H(+) [RHEA:17129]
Step 1 of 2: phosphoribosylformylglycinamidine synthase (EC 6.3.5.3); glutaminase (EC 3.5.1.2). Genes: purQ (H7F49_05980, A0A7X1KBK4)
  N(2)-formyl-N(1)-(5-phospho-beta-D-ribosyl)glycinamide + L-glutamine + ATP + H2O = 2-formamido-N(1)-(5-O-phospho-beta-D-ribosyl)acetamidine + L-glutamate + ADP + phosphate + H(+) [RHEA:17129]
  L-glutamine + H2O = L-glutamate + NH4(+) [RHEA:15889]
Step 2 of 2: phosphoribosylformylglycinamidine cyclo-ligase (EC 6.3.3.1). Genes: purM (H7F49_14335, A0A7X1F9F3)
  2-formamido-N(1)-(5-O-phospho-beta-D-ribosyl)acetamidine + ATP = 5-amino-1-(5-phospho-beta-D-ribosyl)imidazole + ADP + phosphate + H(+) [RHEA:23032]

Sub-pathway: 5-amino-1-(5-phospho-D-ribosyl)imidazole-4-carboxylate from 5-amino-1-(5-phospho-D-ribosyl)imidazole (N5-CAIR route)
Step 1 of 2: 5-(carboxyamino)imidazole ribonucleotide synthase (EC 6.3.4.18). Genes: purK (H7F49_08780, A0A7X1F7I2)
  5-amino-1-(5-phospho-beta-D-ribosyl)imidazole + hydrogencarbonate + ATP = 5-carboxyamino-1-(5-phospho-D-ribosyl)imidazole + ADP + phosphate + 2 H(+) [RHEA:19317]
Step 2 of 2: 5-(carboxyamino)imidazole ribonucleotide mutase (EC 5.4.99.18). Genes: purE (H7F49_08785, A0A7X1KC20)
  5-carboxyamino-1-(5-phospho-D-ribosyl)imidazole + H(+) = 5-amino-1-(5-phospho-D-ribosyl)imidazole-4-carboxylate [RHEA:13193]

Sub-pathway: 5-amino-1-(5-phospho-D-ribosyl)imidazole-4-carboxamide from 5-amino-1-(5-phospho-D-ribosyl)imidazole-4-carboxylate
Step 1 of 2: phosphoribosylaminoimidazolesuccinocarboxamide synthase (EC 6.3.2.6). Genes: purC (H7F49_14250, A0A7X1F9E7)
  5-amino-1-(5-phospho-D-ribosyl)imidazole-4-carboxylate + L-aspartate + ATP = (2S)-2-[5-amino-1-(5-phospho-beta-D-ribosyl)imidazole-4-carboxamido]succinate + ADP + phosphate + 2 H(+) [RHEA:22628]
Step 2 of 2: adenylosuccinate lyase (EC 4.3.2.2). Genes: H7F49_11265 (A0A7X1F8F2)
  (2S)-2-[5-amino-1-(5-phospho-beta-D-ribosyl)imidazole-4-carboxamido]succinate = 5-amino-1-(5-phospho-beta-D-ribosyl)imidazole-4-carboxamide + fumarate [RHEA:23920]
  N(6)-(1,2-dicarboxyethyl)-AMP = fumarate + AMP [RHEA:16853]

Sub-pathway: formate from 10-formyl-5,6,7,8-tetrahydrofolate
Step 1 of 1: formyltetrahydrofolate deformylase (EC 3.5.1.10). Genes: purU (H7F49_16545, A0A7X1FAA5), purU (H7F49_17865, A0A7X1FAV5), purU (H7F49_05595, A0A7X1KBG2), purU (H7F49_07585, A0A7X1KBR6)
  (6R)-10-formyltetrahydrofolate + H2O = (6S)-5,6,7,8-tetrahydrofolate + formate + H(+) [RHEA:19833]

Pathway: IMP biosynthesis via de novo pathway (purine metabolism) in Novosphingobium aerophilum.
